MapMan bin: Protein modification > phosphorylation > TKL protein kinase superfamily > protein kinase (Thaumatin)
Species: Aegilops tauschii
Database: MapMan bin assignment (PLAZA 5.0)
Identifier: 18.4.1.28
Parent bin: Protein modification > phosphorylation > TKL protein kinase superfamily

Genes assigned to this bin (4):
- AET2Gv20932700
- AET6Gv20977000
- AET2Gv20932400
- AET3Gv20143400
